CTP biosynthesis via salvage pathway in Caldisalinibacter kiritimatiensis

Class: Pyrimidine metabolism. Proteins placed by automatic annotation (unreviewed entries).

Sub-pathway: CTP from cytidine
Step 1 of 3: uridine/cytidine kinase (EC 2.7.1.48). Genes: udk (L21TH_1844, R1CN37)
  uridine + ATP = UMP + ADP + H(+) [RHEA:16825]
  cytidine + ATP = CMP + ADP + H(+) [RHEA:24674]
